Organism: Lacrimispora algidixylanolytica. Proteins placed by automatic annotation (unreviewed entries).

Member. Genes: BET01_13700 (A0A419T895)
  C-terminal L-cysteinyl-[HypE protein] + carbamoyl phosphate + ATP + H2O = C-terminal S-carboxamide-L-cysteinyl-[HypE protein] + AMP + phosphate + diphosphate + H(+) [RHEA:55636]

Pathway: [NiFe] hydrogenase maturation (protein modification) in Lacrimispora algidixylanolytica.
